GDP-alpha-D-mannose biosynthesis in Lineolata rhizophorae

Class: Nucleotide-sugar biosynthesis. Proteins placed by automatic annotation (unreviewed entries).

Sub-pathway: alpha-D-mannose 1-phosphate from D-fructose 6-phosphate
Step 1 of 2: mannose-6-phosphate isomerase (EC 5.3.1.8). Genes: BDY21DRAFT_357386 (A0A6A6NMQ0), BDY21DRAFT_315602 (A0A6A6P9C2)
  D-mannose 6-phosphate = D-fructose 6-phosphate [RHEA:12356]
Step 2 of 2: phosphomannomutase (EC 5.4.2.8). Genes: BDY21DRAFT_290661 (A0A6A6NSL6)
  alpha-D-mannose 1-phosphate = D-mannose 6-phosphate [RHEA:11140]

Sub-pathway: GDP-alpha-D-mannose from alpha-D-mannose 1-phosphate (GTP route)
Step 1 of 1: mannose-1-phosphate guanylyltransferase (EC 2.7.7.13). Genes: BDY21DRAFT_369613 (A0A6A6P9M7)
  alpha-D-mannose 1-phosphate + GTP + H(+) = GDP-alpha-D-mannose + diphosphate [RHEA:15229]
